Pathway: Efferocytosis - Liolophura japonica (common chiton)
KEGG pathway ljp04148
Organism: Liolophura japonica (common chiton) (Eukaryotes > Animals > other Protostomes > Mollusks)
Derived from the reference map by orthology, which does not show that the pathway is active here.
Only part of this genome's gene assignments is listed here.
Class: Cellular Processes > Transport and catabolism

Interactions and regulation (reference wiring, genes placed by orthology)
- 135480226 [CASP3] activates 135470367 [XKR4_6_7].
- 135480226 [CASP3] inhibits 135472727 [DRS2]/135479693 [ATP11].
- 135470367 [XKR4_6_7] binds 135472304 [BSG].
- 135470367 [XKR4_6_7] changes state to Phosphatidylserine.
- Phosphatidylserine binds 135467704 [MFGE8] and 135469992 [STAB2].
- 135467704 [MFGE8] binds 135478256 [ITGAV].
- 135469992 [STAB2] binds 135482411 [GULP1].
- 135482411 [GULP1] activates 135461677 [RAC1]/135479025 [RAC1].
- 135461677 [RAC1]/135479025 [RAC1] activates 135471871 [ABCA1].
- 135472727 [DRS2]/135479693 [ATP11] binds 135466206 [TMEM30].
- 135472727 [DRS2]/135479693 [ATP11] changes state to Phosphatidylserine.
- 135482330 [ANO5]/135475460 [ANO7] changes state to Phosphatidylserine.
- 135471812 [CALR] binds 135464538 [LRP1].
- 135464538 [LRP1] binds 135482411 [GULP1].
- 135462493 [MEGF10_11] binds 135482411 [GULP1].
- 135473793 [MAP2K1] phosphorylates 135464236 [ERK]/135476623 [ERK].
- 135464236 [ERK]/135476623 [ERK] indirectly induces expression of 135480457 [PTGS2] and 135476700 [ATP2A].
- 135480457 [PTGS2] indirectly activates Prostaglandin E2.
- Prostaglandin E2 activates 135469860 [PTGER4]/135469871 [PTGER4]/135471357 [PTGER4].
- 135476700 [ATP2A] indirectly inhibits 135468718 [CAMK2].
- 135468718 [CAMK2] phosphorylates 135469746 [P38].
- 135469746 [P38] phosphorylates 135470269 [MAPKAPK2].
- 135467621 [CRK] activates 135467964 [DOCK1] by binding.
- 135467964 [DOCK1] activates 135461677 [RAC1]/135479025 [RAC1].
- 135475218 [ELMO1] binds 135467964 [DOCK1].
- 135464739 [RAB5B] binds 135466563 [VPS3] group (135466563 [VPS3], 135464426 [VPS8], 135463688 [VPS11], 135475265 [VPS16], 135466481 [VPS18], 135476164 [VPS33A]).
- 135470403 [DUSP2S]/135473305 [DUSP2S] inhibits 135464236 [ERK]/135476623 [ERK].
- NAD+ activates 135476097 [SIRT1].
- 135476097 [SIRT1] activates 135480701 [PBX1].
- 135465921 [PQLC2] changes state to L-Arginine.
- 135463688 [VPS11] group (135463688 [VPS11], 135475265 [VPS16], 135466481 [VPS18], 135476164 [VPS33A], 135466557 [VPS39], 135477861 [VPS41]) binds 135470109 [RAB7A].
- 135462084 [NR1H2] induces expression of 135471871 [ABCA1].
- 135465510 [LYPLA3] activates 135464704 [NR1C2].

Genes
- 135474941: ubiquinol-cytochrome c reductase iron-sulfur subunit [K00411; EC 7.1.1.8]
- 135466387: arginase [K01476; EC 3.5.3.1]
- 135469974: ornithine decarboxylase [K01581; EC 4.1.1.17]
- 135480226: caspase-3-like isoform X1 [K02187; EC 3.4.22.56]
- 135469860: prostaglandin E2 receptor EP4 subtype-like [K04261]
- 135469871: prostaglandin E2 receptor EP4 subtype-like [K04261]
- 135471357: prostaglandin E2 receptor EP4 subtype-like [K04261]
- 135473793: mitogen-activated protein kinase kinase 1 [K04368; EC 2.7.12.2]
- 135464236: mitogen-activated protein kinase 1-like [K04371; EC 2.7.11.24]
- 135476623: mitogen-activated protein kinase 1-like [K04371; EC 2.7.11.24]
- 135461677: ras-related C3 botulinum toxin substrate 1 [K04392]
- 135479025: ras-related C3 botulinum toxin substrate 2-like [K04392]
- 135471951: caspase-like [K04397; EC 3.4.22.60]
- 135475253: caspase-3-like isoform X1 [K04397; EC 3.4.22.60]
- 135478675: caspase-3-like [K04397; EC 3.4.22.60]
- 135467621: C-crk adapter molecule crk [K04438]
- 135469746: p38 MAP kinase [K04441; EC 2.7.11.24]
- 135470269: mitogen-activated protein kinase-activated protein kinase 2 [K04443; EC 2.7.11.1]
- 135470403: dual specificity protein phosphatase 6-like [K04459; EC 3.1.3.16, 3.1.3.48]
- 135473305: tyrosine-protein phosphatase vhp-1-like [K04459; EC 3.1.3.16, 3.1.3.48]
- 135464704: peroxisome proliferator-activated receptor delta [K04504]
- 135468718: calcium/calmodulin-dependent protein kinase (CaM kinase) II [K04515; EC 2.7.11.17]
- 135464538: low-density lipoprotein receptor-related protein 1 (alpha-2-macroglobulin receptor) [K04550]
- 135468329: sphingosine kinase [K04718; EC 2.7.1.91]
- 135471871: ATP-binding cassette, subfamily A (ABC1), member 1 [K05641]
- 135471188: focal adhesion kinase 1 [K05725; EC 2.7.10.2]
- 135476700: P-type Ca2+ transporter type 2A [K05853; EC 7.2.2.10]
- 135464594: ADAM 17-like protease [K06059; EC 3.4.24.86]
- 135465510: lysophospholipase III [K06129; EC 3.1.1.5]
- 135478256: integrin alpha pat-2-like [K06487]
- 135472304: basigin-like [K06535]
- 135462431: LOW QUALITY PROTEIN: disintegrin and metalloproteinase domain-containing protein 10-like [K06704; EC 3.4.24.81]
- 135462492: disintegrin and metalloproteinase domain-containing protein 10-like [K06704; EC 3.4.24.81]
- 135462717: disintegrin and metalloproteinase domain-containing protein 10-like isoform X1 [K06704; EC 3.4.24.81]
- 135468157: disintegrin and metalloproteinase domain-containing protein 10-like [K06704; EC 3.4.24.81]
- 135474713: tyrosine-protein phosphatase non-receptor type 11 [K07293; EC 3.1.3.48]
- 135474844: solute carrier family 2, facilitated glucose transporter member 1-like [K07299]
- 135475904: solute carrier family 2, facilitated glucose transporter member 1-like [K07299]
- 135480359: ras-related protein Rab-14 [K07881]
- 135464739: ras-related protein Rab-5C-like [K07888]
- 135470109: ras-related protein rab7 [K07897; EC 3.6.5.2]
- 135471812: calreticulin [K08057]
- 135468869: hypoxia-inducible factor 1 alpha [K08268]
- 135462084: liver X receptor beta [K08535]
- 135481899: carnitine O-palmitoyltransferase 1, liver isoform [K08765; EC 2.3.1.21]
- 135472149: aryl hydrocarbon receptor nuclear translocator [K09097]
- 135480701: pre-B-cell leukemia transcription factor 1 [K09355]
- 135471628: cholesterol 25-hydroxylase-like [K10223; EC 1.14.99.38]
- 135476097: NAD-dependent protein deacetylase sirtuin 1 [K11411; EC 2.3.1.286]
- 135480457: prostaglandin-endoperoxide synthase 2 [K11987; EC 1.14.99.1]
- 135475218: engulfment and cell motility protein 1 [K12366]
- 135467964: dedicator of cytokinesis protein 1 [K13708]
- 135472727: phospholipid-transporting ATPase [K14802; EC 7.6.2.1]
- 135467262: calcium-independent phospholipase A2 [K16343; EC 3.1.1.4]
- 135467704: lactadherin-like isoform X1 [K17253]
- 135469992: stabilin-2 [K19013]
- 135482330: anoctamin-5 [K19480]
- 135475460: anoctamin-7 [K19501]
- 135466563: vacuolar protein sorting-associated protein 3 [K20177]
- 135464426: vacuolar protein sorting-associated protein 8 [K20178]
- 135463688: vacuolar protein sorting-associated protein 11 [K20179]
- 135475265: vacuolar protein sorting-associated protein 16 [K20180]
- 135466481: vacuolar protein sorting-associated protein 18 [K20181]
- 135476164: vacuolar protein sorting-associated protein 33A [K20182]
- 135466557: Vam6/Vps39-like protein vacuolar protein sorting-associated protein 39 [K20183]
- 135477861: vacuolar protein sorting-associated protein 41 [K20184]
- 135482411: PTB domain-containing engulfment adapter protein 1 [K23285]
- 135465921: solute carrier family 66 (lysosomal lysine-arginine transporter), member 1 [K23678]
- 135462493: multiple epidermal growth factor-like domains protein 10/11 [K24068]
- 135470367: XK-related protein 4/6/7 [K26811]
- 135479693: phospholipid-transporting ATPase [K26934; EC 7.6.2.1]
- 135466206: cell cycle control protein 50 [K26935]
